One subsystem of EMBL GEMs Erwinia amylovora CFBP1430, a genome-scale metabolic model of Erwinia amylovora CFBP1430: 5 reactions and 3 genes.
The model file names no subsystems; reactions are grouped by the subsystem or pathway that their identifiers have in BiGG, VMH, KEGG or MetaCyc, so a group may be only a fragment of its pathway.

1. 4 hydroxyphenylacetate 3 monooxygenase nadh, EC 1.14.14.9
   H+ + NADH + O2 + 4-Hydroxyphenylacetate -> H2O + NAD+ + 3-4-Dihydroxyphenylacetate  (cytosol)
   Genes: thiD [WP_004158377_1] or thiM [WP_004158379_1]

2. 3 4 dihydroxyphenylacetate 2 3 dioxygenase, EC 1.13.11.15
   O2 + 3-4-Dihydroxyphenylacetate -> H+ + 2-Hydroxy-5-carboxymethylmuconate-Semialdehyde  (cytosol)

3. 4 carboxy 2 hydroxymuconate 6 semialdehyde dehydrogenase, EC 1.2.1.60
   H2O + NAD+ + 2-Hydroxy-5-carboxymethylmuconate-Semialdehyde -> 2 H+ + NADH + 5-Carboxymethyl-2-hydroxymuconate  (cytosol)

4. 5 carboxymethyl 2 hydroxymuconate delta isomerase, EC 5.3.3.10
   5-Carboxymethyl-2-hydroxymuconate -> 5-Carboxy-2-oxohept-3-enedioate  (cytosol)

5. 5 carboxy 2 oxohept 3 enedioate decarboxylation
   H+ + 5-Carboxy-2-oxohept-3-enedioate -> CO2 + 2-Hydroxyhepta-2-4-dienedioate  (cytosol)
   Genes: ACFXQC_RS09795 [WP_004157841_1]

Subsystem: 4 hydroxyphenylacetate catabolism